Organism: Micromonospora eburnea. Proteins placed by automatic annotation (unreviewed entries).

Sub-pathway: heme O from protoheme
Step 1 of 1: heme o synthase (EC 2.5.1.141). Genes: ctaB (GA0070604_4459, A0A1C6V4A7)
  heme b + (2E,6E)-farnesyl diphosphate + H2O = Fe(II)-heme o + diphosphate [RHEA:28070]

Pathway: heme O biosynthesis (porphyrin-containing compound metabolism) in Micromonospora eburnea.
